L-isoleucine biosynthesis in Mycolicibacterium obuense

Class: Amino-acid biosynthesis. Proteins placed by automatic annotation (unreviewed entries).

Sub-pathway: 2-oxobutanoate from L-threonine
Step 1 of 1: threonine ammonia-lyase (EC 4.3.1.19). Genes: ilvA (WN67_19490, A0A0M2JZJ8)
  L-threonine = 2-oxobutanoate + NH4(+) [RHEA:22108]

Sub-pathway: L-isoleucine from 2-oxobutanoate
Step 1 of 4: acetolactate synthase (EC 2.2.1.6). Genes: WN67_07375 (A0A0J6VFF7), WN67_15930 (A0A0M2JVD5), WN67_07670 (A0A0M2JZN9), WN67_07380 (A0A0M2K166), WN67_31860 (A0A0M2WDF2)
  2 pyruvate + H(+) = (2S)-2-acetolactate + CO2 [RHEA:25249]
Step 2 of 4: ketol-acid reductoisomerase (NADP(+)) (EC 1.1.1.86); ketol-acid reductoisomerase [NAD(P)(+)] (EC 1.1.1.383). Genes: ilvC (WN67_07370, A0A0M2K621)
  (2R)-2,3-dihydroxy-3-methylbutanoate + NADP(+) = (2S)-2-acetolactate + NADPH + H(+) [RHEA:22068]
  (2R,3R)-2,3-dihydroxy-3-methylpentanoate + NADP(+) = (S)-2-ethyl-2-hydroxy-3-oxobutanoate + NADPH + H(+) [RHEA:13493]
Step 3 of 4: dihydroxy-acid dehydratase (EC 4.2.1.9). Genes: ilvD (WN67_07815, A0A0M2K6J8)
  (2R)-2,3-dihydroxy-3-methylbutanoate = 3-methyl-2-oxobutanoate + H2O [RHEA:24809]
  (2R,3R)-2,3-dihydroxy-3-methylpentanoate = (S)-3-methyl-2-oxopentanoate + H2O [RHEA:27694]
Step 4 of 4: branched-chain-amino-acid transaminase (EC 2.6.1.42). Genes: WN67_28645 (A0A0J6VYR1)
  L-isoleucine + 2-oxoglutarate = (S)-3-methyl-2-oxopentanoate + L-glutamate [RHEA:24801]
  L-valine + 2-oxoglutarate = 3-methyl-2-oxobutanoate + L-glutamate [RHEA:24813]
  L-leucine + 2-oxoglutarate = 4-methyl-2-oxopentanoate + L-glutamate [RHEA:18321]
